# Amino sugar and nucleotide sugar metabolism - Klebsiella pneumoniae subsp. pneumoniae KPNIH30
KEGG pathway kpw00520
Organism: Klebsiella pneumoniae subsp. pneumoniae KPNIH30 (Prokaryotes > Bacteria > Enterobacteria > Klebsiella)
Projected from a reference pathway through KEGG orthologs, so not all of it need apply to this organism.
Class: Metabolism > Carbohydrate metabolism

## UDP-MurNAc biosynthesis, Fru-6P => UDP-MurNAc (module M00995, complete in this genome)
1) D-Fructose 6-phosphate => D-Glucosamine 6-phosphate. L-Glutamine + D-Fructose 6-phosphate <=> L-Glutamate + D-Glucosamine 6-phosphate (R00768, EC 2.6.1.16). Catalysed by glutamine---fructose-6-phosphate transaminase (isomerizing): KPNIH30_26705.
2) D-Glucosamine 6-phosphate <=> alpha-D-Glucosamine 1-phosphate. alpha-D-Glucosamine 1-phosphate <=> D-Glucosamine 6-phosphate (R02060, EC 5.4.2.10). Catalysed by phosphoglucosamine mutase: glmM (KPNIH30_23800).
3) alpha-D-Glucosamine 1-phosphate => N-Acetyl-alpha-D-glucosamine 1-phosphate. Acetyl-CoA + alpha-D-Glucosamine 1-phosphate <=> CoA + N-Acetyl-alpha-D-glucosamine 1-phosphate (R05332, EC 2.3.1.157). Catalysed by bifunctional UDP-N-acetylglucosamine pyrophosphorylase / glucosamine-1-phosphate N-acetyltransferase: glmU (KPNIH30_26710).
4) N-Acetyl-alpha-D-glucosamine 1-phosphate => UDP-N-acetyl-alpha-D-glucosamine. UTP + N-Acetyl-alpha-D-glucosamine 1-phosphate <=> Diphosphate + UDP-N-acetyl-alpha-D-glucosamine (R00416, EC 2.7.7.23). Catalysed by bifunctional UDP-N-acetylglucosamine pyrophosphorylase / glucosamine-1-phosphate N-acetyltransferase: glmU.
5) UDP-N-acetyl-alpha-D-glucosamine => UDP-N-acetyl-3-(1-carboxyvinyl)-D-glucosamine. Phosphoenolpyruvate + UDP-N-acetyl-alpha-D-glucosamine <=> UDP-N-acetyl-3-(1-carboxyvinyl)-D-glucosamine + Orthophosphate (R00660, EC 2.5.1.7). Catalysed by UDP-N-acetylglucosamine 1-carboxyvinyltransferase: KPNIH30_23865.
6) UDP-N-acetyl-3-(1-carboxyvinyl)-D-glucosamine => UDP-N-acetylmuramate. UDP-N-acetylmuramate + NAD+ <=> UDP-N-acetyl-3-(1-carboxyvinyl)-D-glucosamine + NADH + H+ (R03191, EC 1.3.1.98). Catalysed by UDP-N-acetylmuramate dehydrogenase: murB (KPNIH30_01060). Alternatively: UDP-N-acetylmuramate + NADP+ <=> UDP-N-acetyl-3-(1-carboxyvinyl)-D-glucosamine + NADPH + H+ (R03192, EC 1.3.1.98). Catalysed by UDP-N-acetylmuramate dehydrogenase: murB.

## UDP-Glc biosynthesis, Glc => UDP-Glc (module M00549, complete in this genome)
1) alpha-D-Glucose => alpha-D-Glucose 6-phosphate. ATP + alpha-D-Glucose <=> ADP + alpha-D-Glucose 6-phosphate (R01786, EC 2.7.1.2). Catalysed by glucokinase: glk (KPNIH30_19235).
2) alpha-D-Glucose 6-phosphate <=> D-Glucose 1-phosphate. D-Glucose 1-phosphate <=> alpha-D-Glucose 6-phosphate (R00959, EC 5.4.2.2). Catalysed by phosphoglucomutase: KPNIH30_07950.
3) D-Glucose 1-phosphate <=> UDP-glucose. UTP + D-Glucose 1-phosphate <=> Diphosphate + UDP-glucose (R00289, EC 2.7.7.9). Catalysed by UTP--glucose-1-phosphate uridylyltransferase: KPNIH30_16260, KPNIH30_18070.

## UDP-Gal biosynthesis, Gal => UDP-Gal (module M00554, complete in this genome)
1) alpha-D-Galactose => alpha-D-Galactose 1-phosphate. ATP + alpha-D-Galactose <=> ADP + alpha-D-Galactose 1-phosphate (R01092, EC 2.7.1.6). Catalysed by galactokinase: KPNIH30_08225.
2) alpha-D-Galactose 1-phosphate <=> UDP-alpha-D-galactose. UDP-glucose + alpha-D-Galactose 1-phosphate <=> D-Glucose 1-phosphate + UDP-alpha-D-galactose (R00955, EC 2.7.7.12). Catalysed by UDPglucose--hexose-1-phosphate uridylyltransferase: KPNIH30_08230.

## UDP-GlcA/GalA biosynthesis, UDP-Glc => UDP-GlcA => UDP-GalA (module M00999, complete in this genome)
1) UDP-glucose => UDP-glucuronate. UDP-glucose + H2O + 2 NAD+ <=> UDP-glucuronate + 2 NADH + 2 H+ (R00286, EC 1.1.1.22). Catalysed by UDPglucose 6-dehydrogenase: KPNIH30_17975.
2) UDP-glucuronate <=> UDP-D-galacturonate (R01385, EC 5.1.3.6). Catalysed by UDP-glucuronate 4-epimerase: KPNIH30_17960.

## UDP-Galf biosynthesis, UDP-Glc => UDP-Galf (module M01004, complete in this genome)
1) UDP-glucose <=> UDP-alpha-D-galactose (R00291, EC 5.1.3.2). Catalysed by UDP-glucose 4-epimerase: KPNIH30_08235.
2) UDP-alpha-D-galactose <=> UDP-alpha-D-galactofuranose (R00505, EC 5.4.99.9). Catalysed by UDP-galactopyranose mutase: KPNIH30_17940.

## Further reactions
  1,6-Anhydro-N-acetyl-beta-muramate => N-Acetylmuramic acid 6-phosphate. ATP + 1,6-Anhydro-N-acetyl-beta-muramate + H2O <=> ADP + N-Acetylmuramic acid 6-phosphate (R12755, EC 2.7.1.170). Catalysed by anhydro-N-acetylmuramic acid kinase: anmK (KPNIH30_15070).
  N-Acetyl-D-glucosamine => N-Acetyl-D-glucosamine 6-phosphate. ATP + N-Acetyl-D-glucosamine <=> ADP + N-Acetyl-D-glucosamine 6-phosphate (R01201, EC 2.7.1.59). Catalysed by N-acetylglucosamine kinase: KPNIH30_10495.
  D-Fructose 6-phosphate <=> D-Mannose 6-phosphate. D-Mannose 6-phosphate <=> D-Fructose 6-phosphate (R00772, EC 5.3.1.8). Catalysed by mannose-6-phosphate isomerase: KPNIH30_12555.
  D-Glucosamine 6-phosphate => D-Fructose 6-phosphate. D-Glucosamine 6-phosphate + H2O <=> D-Fructose 6-phosphate + Ammonia (R00765, EC 3.5.99.6). Catalysed by glucosamine-6-phosphate deaminase: nagB (KPNIH30_07885).
  UDP-N-acetyl-alpha-D-glucosamine <=> UDP-N-acetyl-D-mannosamine (R00420, EC 5.1.3.14). Catalysed by UDP-N-acetylglucosamine 2-epimerase (non-hydrolysing): KPNIH30_00720.
  Chitin => N-Acetyl-D-glucosamine. Chitin + H2O <=> N-Acetyl-D-glucosamine + Chitin (R01206, EC 3.2.1.14). Catalysed by chitinase: KPNIH30_10905.
  N-Acetyl-D-mannosamine 6-phosphate <=> N-Acetyl-D-glucosamine 6-phosphate. N-Acetyl-D-glucosamine 6-phosphate <=> N-Acetyl-D-mannosamine 6-phosphate (R02087, EC 5.1.3.9). Catalysed by N-acylglucosamine-6-phosphate 2-epimerase: KPNIH30_24005.
  N-Acetyl-D-glucosamine 6-phosphate => D-Glucosamine 6-phosphate. N-Acetyl-D-glucosamine 6-phosphate + H2O <=> D-Glucosamine 6-phosphate + Acetate (R02059, EC 3.5.1.25). Catalysed by N-acetylglucosamine-6-phosphate deacetylase: nagA (KPNIH30_07880).
  N-Acetyl-D-glucosamine => N-Acetyl-D-glucosamine 6-phosphate. Protein N(pi)-phospho-L-histidine + N-Acetyl-D-glucosamine <=> Protein histidine + N-Acetyl-D-glucosamine 6-phosphate (R05199, EC 2.7.1.193). Catalysed by sugar PTS system EIIA component: KPNIH30_19375; N-acetylglucosamine PTS system EIICBA or EIICB component: KPNIH30_07890.
  Chitin => Chitobiose. Chitin + H2O <=> Chitobiose + Chitin (R02334, EC 3.2.1.14). Catalysed by chitinase: KPNIH30_10905.
  Chitobiose => N-Acetyl-D-glucosamine. Chitobiose + H2O <=> 2 N-Acetyl-D-glucosamine (R00022, EC 3.2.1.52). Catalysed by beta-N-acetylhexosaminidase: KPNIH30_10420.
  N-Acetylmuramic acid 6-phosphate <=> N-Acetyl-D-glucosamine 6-phosphate. (R)-Lactate + N-Acetyl-D-glucosamine 6-phosphate <=> N-Acetylmuramic acid 6-phosphate + H2O (R08555, EC 4.2.1.126). Catalysed by N-acetylmuramic acid 6-phosphate etherase: KPNIH30_12765, murQ (KPNIH30_26270).
  N-Acetylmuramate => N-Acetylmuramic acid 6-phosphate. N-Acetylmuramate + Protein N(pi)-phospho-L-histidine <=> N-Acetylmuramic acid 6-phosphate + Protein histidine (R08559, EC 2.7.1.192). Catalysed by sugar PTS system EIIA component: KPNIH30_19375; N-acetylmuramic acid PTS system EIICB component: murP (KPNIH30_26275).
  alpha-D-Glucose 6-phosphate <=> beta-D-Fructose 6-phosphate (R02740, EC 5.3.1.9). Catalysed by glucose-6-phosphate isomerase: pgi (KPNIH30_01380).
  alpha-D-Glucose 6-phosphate <=> D-Fructose 6-phosphate (R13199, EC 5.3.1.9). Catalysed by glucose-6-phosphate isomerase: pgi.
  D-Glucose 1-phosphate <=> ADP-glucose. ATP + D-Glucose 1-phosphate <=> Diphosphate + ADP-glucose (R00948, EC 2.7.7.27). Catalysed by glucose-1-phosphate adenylyltransferase: glgC (KPNIH30_24955).
  D-Glucose 1-phosphate => dTDP-glucose. dTTP + D-Glucose 1-phosphate <=> Diphosphate + dTDP-glucose (R02328, EC 2.7.7.24). Catalysed by glucose-1-phosphate thymidylyltransferase: KPNIH30_00735.
  1,4-beta-D-Xylan => D-Xylose. D-Xylose + 1,4-beta-D-Xylan <=> 1,4-beta-D-Xylan + H2O (R01433, EC 3.2.1.37). Catalysed by xylan 1,4-beta-xylosidase: KPNIH30_03045.
  UDP-L-arabinose <=> UDP-L-arabinofuranose (R09009, EC 5.4.99.9). Catalysed by UDP-galactopyranose mutase: KPNIH30_17940.
  D-Mannose => D-Mannose 6-phosphate. Protein N(pi)-phospho-L-histidine + D-Mannose <=> Protein histidine + D-Mannose 6-phosphate (R02630, EC 2.7.1.191). Catalysed by mannose PTS system EIIA component: KPNIH30_07130; mannose PTS system EIIAB component: KPNIH30_16965; mannose PTS system EIIC component: KPNIH30_16970; mannose PTS system EIID component: KPNIH30_16975.
  D-Fructose => D-Fructose 6-phosphate. ATP + D-Fructose <=> ADP + D-Fructose 6-phosphate (R00760, EC 2.7.1.4). Catalysed by fructokinase: KPNIH30_05555, KPNIH30_06850, KPNIH30_20865.
  D-Glucose => alpha-D-Glucose 6-phosphate. Protein N(pi)-phospho-L-histidine + D-Glucose <=> Protein histidine + alpha-D-Glucose 6-phosphate (R02738, EC 2.7.1.199). Catalysed by sugar PTS system EIIA component: KPNIH30_19375; glucose PTS system EIICB or EIICBA component: KPNIH30_10395; maltose/glucose PTS system EIICB component: KPNIH30_12540.

## Compounds on the reference map, across all species
UDP-glucose; D-Glucose; UDP-N-acetyl-alpha-D-glucosamine; UDP-alpha-D-galactose; D-Fructose 6-phosphate; D-Fructose; GDP-mannose; D-Glucose 1-phosphate; CMP-N-acetylneuraminate; N-Acetyl-D-glucosamine; D-Mannose; UDP-glucuronate; D-Xylose; UDP-D-xylose; D-Glucuronate; UDP-N-acetyl-D-galactosamine; D-Arabinose; L-Arabinose; alpha-D-Glucose; N-Acetylneuraminate; D-Mannose 6-phosphate; GDP-L-fucose; D-Glucosamine; D-Galacturonate; D-Glucosamine 6-phosphate; N-Acetyl-D-glucosamine 6-phosphate; GDP-glucose; alpha-D-Galactose 1-phosphate; Chitin; ADP-glucose; CDP-glucose; UDP-D-galacturonate; D-Mannose 1-phosphate; N-Acetyl-D-mannosamine; alpha-D-Glucose 6-phosphate; Pectin; Chitosan; UDP-L-arabinose; GDP-D-mannuronate; alpha-D-Galactose; Ferricytochrome b5; Ferrocytochrome b5; L-Fucose; UDP-N-acetylmuramate; N-Acetyl-D-galactosamine; UDP-N-acetyl-D-mannosamine; CDP-4-dehydro-6-deoxy-D-glucose; GDP-4-dehydro-6-deoxy-D-mannose; UDP-apiose; Chitobiose; CDP-abequose; UDP-L-rhamnose; GDP-L-galactose; 1,4-beta-D-Xylan; Arabinan; N-Acetylmuramate; GDP-6-deoxy-D-talose; L-Fucose 1-phosphate; GDP-6-deoxy-D-mannose; N-Glycoloyl-neuraminate; CDP-3,6-dideoxy-D-glucose; CDP-3,6-dideoxy-D-mannose; CMP-N-glycoloylneuraminate; UDP-alpha-D-galactofuranose; beta-L-Arabinose 1-phosphate; 1-Phospho-alpha-D-galacturonate; UDP-4-dehydro-6-deoxy-D-glucose; N-Acetyl-D-mannosamine 6-phosphate; CDP-4-dehydro-3,6-dideoxy-D-glucose; N-Acetyl-alpha-D-glucosamine 1-phosphate; UDP-N-acetyl-2-amino-2-deoxy-D-glucuronate; UDP-2-acetamido-4-dehydro-2,6-dideoxyglucose; UDP-2-acetamido-4-amino-2,4,6-trideoxy-alpha-D-glucose; UDP-N-acetyl-3-(1-carboxyvinyl)-D-glucosamine; D-Glucuronate 1-phosphate; D-Glucosaminide; alpha-D-Glucosamine 1-phosphate; UDP-N-acetyl-D-mannosaminouronate; N-Acetylneuraminate 9-phosphate; D-Galactosamine 6-phosphate; UDP-6-sulfoquinovose; UDP-N-acetyl-D-galactosaminuronic acid; GDP-L-gulose; UDP-L-Ara4N; UDP-L-Ara4FN; UDP-L-Ara4O; Undecaprenyl phosphate alpha-L-Ara4FN; Undecaprenyl phosphate alpha-L-Ara4N; alpha-D-Arabinopyranose 1-phosphate; N-Acetylmuramic acid 6-phosphate; GDP-D-arabinopyranose; CDP-4-dehydro-3,6-dideoxy-D-glucose epimer; CDP-ascarylose; UDP-4-keto-rhamnose; N-Acetyl-alpha-D-galactosamine 1-phosphate; UDP-L-arabinofuranose; UDP-2,3-diacetamido-2,3-dideoxy-alpha-D-glucuronate; UDP-2,3-diacetamido-2,3-dideoxy-alpha-D-mannuronate; 1,6-Anhydro-N-acetyl-beta-muramate; UDP-2-acetamido-2,6-dideoxy-beta-L-arabino-hexos-4-ulose; UDP-4-amino-4,6-dideoxy-N-acetyl-beta-L-altrosamine; UDP-2,4-bis(acetamido)-2,4,6-trideoxy-beta-L-altropyranose; 2,4-Bis(acetamido)-2,4,6-trideoxy-beta-L-altropyranose; Pseudaminic acid; CMP-pseudaminic acid; UDP-N,N'-diacetylbacillosamine; UDP-2-acetamido-3-amino-2,3-dideoxy-alpha-D-glucuronate; UDP-2-acetamido-2-deoxy-alpha-D-ribo-hex-3-uluronate; N,N'-Diacetyllegionaminate; CMP-N,N'-diacetyllegionaminate; 2,4-Diacetamido-2,4,6-trideoxy-D-mannopyranose; GDP-4-amino-4,6-dideoxy-alpha-D-mannose; GDP-4-acetamido-4,6-dideoxy-alpha-D-mannose; 3-Deoxy-D-glycero-D-galacto-non-2-ulopyranosonate; N-Acetylmuramic acid alpha-1-phosphate; 3-Deoxy-D-glycero-D-galacto-non-2-ulopyranosonate 9-phosphate; CMP-3-deoxy-D-glycero-D-galacto-non-2-ulopyranosonate; alpha-D-Galactosamine 1-phosphate

## Modules complete in this genome
  UDP-Glc biosynthesis, Glc => UDP-Glc (M00549)
  UDP-Gal biosynthesis, Gal => UDP-Gal (M00554)
  UDP-GlcNAc biosynthesis, prokaryotes, Fru-6P => UDP-GlcNAc (M00909)
  UDP-MurNAc biosynthesis, Fru-6P => UDP-MurNAc (M00995)
  UDP-GlcA/GalA biosynthesis, UDP-Glc => UDP-GlcA => UDP-GalA (M00999)
  UDP-Galf biosynthesis, UDP-Glc => UDP-Galf (M01004)

## Related pathways
  Glycolysis / Gluconeogenesis; Pentose and glucuronate interconversions; Fructose and mannose metabolism; Galactose metabolism; Ascorbate and aldarate metabolism; Starch and sucrose metabolism; Polyketide sugar unit biosynthesis; Acarbose and validamycin biosynthesis; Lipopolysaccharide biosynthesis; Peptidoglycan biosynthesis
